Multi-process regulation > TOR (Target Of Rapamycin) signalling > TOR kinase substrates > TOR-dependent ribosomal protein S6 kinase (S6K)
Sorghum bicolor, MapMan bin assignment (PLAZA 5.0)

Identifier: 27.10.2.1
Parent bin: Multi-process regulation > TOR (Target Of Rapamycin) signalling > TOR kinase substrates

Genes assigned to this bin (2):
- LOC110431642 (serine/threonine-protein kinase AtPK2/AtPK19-like)
- LOC8074458 (serine/threonine-protein kinase AtPK2/AtPK19)
